5-phospho-alpha-D-ribose 1-diphosphate biosynthesis in Vibrio casei

Class: Metabolic intermediate biosynthesis. Proteins placed by automatic annotation (unreviewed entries).

Sub-pathway: 5-phospho-alpha-D-ribose 1-diphosphate from D-ribose 5-phosphate (route I)
Step 1 of 1: ribose-phosphate diphosphokinase (EC 2.7.6.1). Genes: prs (CIK83_08720, A0A368LP81)
  D-ribose 5-phosphate + ATP = 5-phospho-alpha-D-ribose 1-diphosphate + AMP + H(+) [RHEA:15609]

Sub-pathway: 5-phospho-alpha-D-ribose 1-diphosphate from D-ribose 5-phosphate (route II)
Step 3 of 3: ribose 1,5-bisphosphate phosphokinase (EC 2.7.4.23). Genes: phnN (CIK83_05330, A0A368LNI8)
  alpha-D-ribose 1,5-bisphosphate + ATP = 5-phospho-alpha-D-ribose 1-diphosphate + ADP [RHEA:20109]

Not placed at a step:
Member: phosphopentomutase (EC 5.4.2.7). Genes: deoB (CIK83_09155, A0A368LPL2)
  alpha-D-ribose 1-phosphate = D-ribose 5-phosphate [RHEA:18793]
  2-deoxy-alpha-D-ribose 1-phosphate = 2-deoxy-D-ribose 5-phosphate [RHEA:27658]
